UDP-N-acetylmuramoyl-pentapeptide biosynthesis III (meso-DAP-containing)

Organism: Streptococcus pneumoniae Taiwan19F-14
Source: SPNE487213Cyc 17.0 (computationally predicted pathway/genome database)

Reactions in order:
1. UDP-N-acetyl-α-D-glucosamine + phosphoenolpyruvate => UDP-N-acetyl-α-D-glucosamine-enolpyruvate + phosphate (EC 2.5.1.7; UDPNACETYLGLUCOSAMENOLPYRTRANS-RXN)
   enzyme: UDP-N-acetylglucosamine 1-carboxyvinyltransferase, encoded by SPT_1127, murA (SPT_1945); located in cytoplasm
2. H+ + NADPH + UDP-N-acetyl-α-D-glucosamine-enolpyruvate => NADP+ + UDP-N-α-D-acetylmuramate (EC 1.1.1.158; UDPNACETYLMURAMATEDEHYDROG-RXN)
   enzyme: UDP-N-acetylenolpyruvoylglucosamine reductase, encoded by murB (SPT_0885); located in cytoplasm
3. L-alanine + UDP-N-α-D-acetylmuramate + ATP => H+ + UDP-N-acetylmuramyl-L-Ala + phosphate + ADP (EC 6.3.2.8; UDP-NACMUR-ALA-LIG-RXN)
   enzyme: alanine-adding enzyme MurN, encoded by SPT_0641; located in cytoplasm
   enzyme: UDP-N-acetylmuramate--L-alanine ligase, encoded by murC (SPT_1459); located in cytoplasm
4. L-glutamate => D-glutamate (EC 5.1.1.3; GLUTRACE-RXN)
   enzyme: glutamate racemase, encoded by murI (SPT_1798); located in cytoplasm
5. UDP-N-acetylmuramyl-L-Ala + D-glutamate + ATP => H+ + UDP-N-acetylmuramoyl-L-alanyl-D-glutamate + phosphate + ADP (EC 6.3.2.9; UDP-NACMURALA-GLU-LIG-RXN)
   enzyme: UDP-N-acetylmuramoyl-L-alanyl-D-glutamate synthetase, encoded by murD (SPT_0710); located in cytoplasm
   follows step 3
6. UDP-N-acetylmuramoyl-L-alanyl-D-glutamate + meso-diaminopimelate + ATP => H+ + UDP-N-acetylmuramoyl-L-alanyl-D-glutamyl-meso-2,6-diaminopimelate + phosphate + ADP (EC 6.3.2.13; UDP-NACMURALGLDAPLIG-RXN)
   enzyme: UDP-N-acetylmuramoylalanyl-D-glutamate--L-lysine ligase, encoded by SPT_1468; located in cytoplasm
7. 2 D-alanine + ATP => H+ + D-alanyl-D-alanine + phosphate + ADP (EC 6.3.2.4; DALADALALIG-RXN)
   enzyme: D-alanyl-alanine synthetase A, encoded by ddl (SPT_1610); located in cytoplasm
8. UDP-N-acetylmuramoyl-L-alanyl-D-glutamyl-meso-2,6-diaminopimelate + D-alanyl-D-alanine + ATP => H+ + UDP-N-acetylmuramoyl-L-alanyl-D-glutamyl-meso-2,6-diaminopimelyl-D-alanyl-D-alanine + phosphate + ADP (EC 6.3.2.10; UDP-NACMURALGLDAPAALIG-RXN)
   enzyme: UDP-N-acetylmuramoylalanyl-D-glutamyl-2, 6-diaminopimelate--D-alanyl-D-alanyl ligase, encoded by SPT_1609; located in cytoplasm
   follows step 6

Genes (10): SPT_1127, murA, murB, SPT_0641, murC, murI, murD, SPT_1468, ddl, SPT_1609

Identifier: PWY-6387
Pathway class: UDP-N-Acetylmuramoyl-Pentapeptide Biosynthesis
Part of: peptidoglycan biosynthesis III (mycobacteria); peptidoglycan biosynthesis I (meso-diaminopimelate containing)
Linked pathways: L-alanine -> alanine biosynthesis I; D-alanine -> alanine biosynthesis I; UDP-N-acetyl-α-D-glucosamine -> UDP-N-acetyl-D-glucosamine biosynthesis I
Evidence: computational
